Methyl-coenzyme M reduction in Methanofollis fontis

Class: One-carbon metabolism. Proteins placed by automatic annotation (unreviewed entries).

Sub-pathway: methane from methyl-coenzyme M
Step 1 of 1: coenzyme-B sulfoethylthiotransferase (EC 2.8.4.1). Genes: mcrB (CUJ86_03785, A0A483CMZ2), mcrG (CUJ86_03775, A0A483CN68), mcrA (CUJ86_00265, A0A483CQ12), mcrG (CUJ86_00260, A0A483CSA4), mcrB (CUJ86_00245, A0A483CUU4), mcrA (CUJ86_03770, A0A483CX70)
  coenzyme B + methyl-coenzyme M = coenzyme M-coenzyme B heterodisulfide + methane [RHEA:12532]
